# Redox homeostasis > glutathione-based redox regulation > glutathione S-transferase activities > class theta glutathione S-transferase

Organism: Brassica oleracea
Source: MapMan bin assignment (PLAZA 5.0)

Genes assigned to this bin (2):
- BolC4t26423H
- BolC6t37159H

Identifier: 10.3.3.2
Parent bin: Redox homeostasis > glutathione-based redox regulation > glutathione S-transferase activities
